Biotin biosynthesis in Halovivax ruber XH-70

Genome GCF_000328525.1 (Euryarchaeota); 3 of 8 orthologous groups present.

- UbiE, Ubiquinone/menaquinone biosynthesis C-methylase UbiE/MenG (COG2226): HALRU_RS00050 (WP_015299369.1, 226 aa), HALRU_RS00860 (WP_015299526.1, 233 aa), HALRU_RS03115 (WP_015299953.1, 309 aa), HALRU_RS03665 (WP_015300060.1, 222 aa), HALRU_RS03795 (WP_148680423.1, 184 aa), HALRU_RS04050 (WP_015300130.1, 258 aa), HALRU_RS05615 (WP_148680634.1, 213 aa), HALRU_RS05980 (WP_015300505.1, 239 aa), HALRU_RS06725 (WP_015300649.1, 300 aa), HALRU_RS07290 (WP_015300755.1, 184 aa), HALRU_RS08610 (WP_015301007.1, 207 aa), HALRU_RS11285 (WP_015301514.1, 236 aa), HALRU_RS11370 (WP_015301531.1, 236 aa), HALRU_RS11550 (WP_015301567.1, 268 aa), HALRU_RS12550 (WP_015301764.1, 206 aa), HALRU_RS15440 (WP_015302323.1, 262 aa)
- BioB, Biotin synthase (COG0502; EC 2.8.1.6): HALRU_RS01990 (WP_015299747.1, 373 aa)
- BirA2, Biotin-protein ligase (COG0340; EC 6.3.4.15): HALRU_RS07270 (WP_015300751.1, 316 aa)
Not found in this genome: CypX (COG2124), BioW (COG1424), BioF (COG0156), BioA (COG0161), BioD (COG0132)
